L-tryptophan degradation via kynurenine pathway in Bradymonas sediminis

Class: Amino-acid degradation. Proteins placed by automatic annotation (unreviewed entries).

Sub-pathway: L-kynurenine from L-tryptophan
Step 1 of 2: tryptophan 2,3-dioxygenase (EC 1.13.11.11). Genes: kynA (DN745_15610, A0A2Z4FRV9)
  L-tryptophan + O2 = N-formyl-L-kynurenine [RHEA:24536]
